Pyridoxal 5'-phosphate salvage in Microbulbifer yueqingensis

Class: Cofactor metabolism. Proteins placed by automatic annotation (unreviewed entries).

Sub-pathway: pyridoxal 5'-phosphate from pyridoxine 5'-phosphate
Step 1 of 1: pyridoxal 5'-phosphate synthase (EC 1.4.3.5). Genes: pdxH (SAMN05216212_0336, A0A1G8V141)
  pyridoxine 5'-phosphate + O2 = pyridoxal 5'-phosphate + H2O2 [RHEA:15149]
  pyridoxamine 5'-phosphate + O2 + H2O = pyridoxal 5'-phosphate + H2O2 + NH4(+) [RHEA:15817]
